Sulfate assimilation in Echinococcus granulosus

Class: Sulfur metabolism. Proteins placed by automatic annotation (unreviewed entries).

Member: sulfate adenylyltransferase (EC 2.7.7.4). Genes: EGR_06810 (W6UA59)
  sulfate + ATP + H(+) = adenosine 5'-phosphosulfate + diphosphate [RHEA:18133]
